Thiamine biosynthesis in Alkalilimnicola ehrlichii MLHE-1

Genome GCF_000014785.1 (Gammaproteobacteria); 7 of 11 orthologous groups present.

- ThiC, 4-amino-2-methyl-5-hydroxymethylpyrimidine (HMP) synthase ThiC (COG0422; EC 4.1.99.17): MLG_RS06720 (WP_011629060.1, 630 aa)
- ThiD, Hydroxymethylpyrimidine/phosphomethylpyrimidine kinase (COG0351; EC 2.7.1.49;EC 2.7.4.7): MLG_RS09220 (WP_011629551.1, 275 aa)
- ThiS, Sulfur carrier protein ThiS (COG2104): MLG_RS00185 (WP_041718106.1, 66 aa)
- ThiE, Thiamine monophosphate synthase (COG0352; EC 2.5.1.3): MLG_RS10490 (WP_011629803.1, 213 aa), MLG_RS10575 (WP_011629820.1, 319 aa)
- ThiI, Adenylyl- and sulfurtransferase ThiI (COG0301; EC 2.8.1.4): MLG_RS05310 (WP_011628783.1, 422 aa)
- ThiG, Thiazole synthase ThiGH, ThiG subunit (COG2022; EC 2.8.1.10): MLG_RS00180 (WP_011627789.1, 262 aa)
- ThiL, Thiamine monophosphate kinase (COG0611; EC 2.7.4.16): MLG_RS01930 (WP_011628131.1, 321 aa)
Not found in this genome: ThiH (COG1060), ThiM (COG2145), ThiN (COG1564), ThiR (COG1992)
